# Protein modification > glycosylation > O-linked glycosylation > hydroxyproline O-linked glycosylation > hydroxyproline-O-arabinosyltransferase (HPAT)

Organism: Prasinoderma coloniale
Source: MapMan bin assignment (PLAZA 5.0)

Genes assigned to this bin (5):
- PRCOL_00000161
- PRCOL_00001236
- PRCOL_00004700
- PRCOL_00006338
- PRCOL_00006929

Identifier: 18.1.2.1.1
Parent bin: Protein modification > glycosylation > O-linked glycosylation > hydroxyproline O-linked glycosylation
